Organism: Edaphosphingomonas fennica. Proteins placed by automatic annotation (unreviewed entries).

Sub-pathway: thiamine phosphate from 4-amino-2-methyl-5-diphosphomethylpyrimidine and 4-methyl-5-(2-phosphoethyl)-thiazole
Step 1 of 1: thiamine phosphate synthase (EC 2.5.1.3). Genes: thiE (CV103_18950, A0A2T4HMT6)
  4-methyl-5-(2-phosphooxyethyl)-thiazole + 4-amino-2-methyl-5-(diphosphooxymethyl)pyrimidine + H(+) = thiamine phosphate + diphosphate [RHEA:22328]
  2-[(2R,5Z)-2-carboxy-4-methylthiazol-5(2H)-ylidene]ethyl phosphate + 4-amino-2-methyl-5-(diphosphooxymethyl)pyrimidine + 2 H(+) = thiamine phosphate + CO2 + diphosphate [RHEA:47844]
  2-(2-carboxy-4-methylthiazol-5-yl)ethyl phosphate + 4-amino-2-methyl-5-(diphosphooxymethyl)pyrimidine + 2 H(+) = thiamine phosphate + CO2 + diphosphate [RHEA:47848]

Sub-pathway: thiamine diphosphate from thiamine phosphate
Step 1 of 1: thiamine-phosphate kinase (EC 2.7.4.16). Genes: thiL (CV103_01855, A0A2T4I7M2)
  thiamine phosphate + ATP = thiamine diphosphate + ADP [RHEA:15913]

Not placed at a step:
Member: phosphomethylpyrimidine synthase (EC 4.1.99.17). Genes: thiC (CV103_01355, A0A2T4I846)
  5-amino-1-(5-phospho-beta-D-ribosyl)imidazole + S-adenosyl-L-methionine = 4-amino-2-methyl-5-(phosphooxymethyl)pyrimidine + CO + 5'-deoxyadenosine + formate + L-methionine + 3 H(+) [RHEA:24840]
Member: thiazole synthase (EC 2.8.1.10). Genes: thiS (CV103_19065, A0A2T4HMS6)
  [ThiS sulfur-carrier protein]-C-terminal-Gly-aminoethanethioate + 2-iminoacetate + 1-deoxy-D-xylulose 5-phosphate = [ThiS sulfur-carrier protein]-C-terminal Gly-Gly + 2-[(2R,5Z)-2-carboxy-4-methylthiazol-5(2H)-ylidene]ethyl phosphate + 2 H2O + H(+) [RHEA:26297]
Other members. Genes: thiD (CV103_03755, A0A2T4I663)

Pathway: thiamine diphosphate biosynthesis (cofactor biosynthesis) in Edaphosphingomonas fennica.
